AGORA2 Lactobacillus buchneri CD034: Xenobiotics metabolism
Organism: Lactobacillus buchneri CD034
29 reactions and 33 genes.
Reactions are grouped by the subsystem they have in other AGORA2 strains.

1. alcophosphamide:NAD+ oxidoreductase
   Aldophosphamide + proton + Nicotinamide adenine dinucleotide - reduced ⇌ Alcophosphamide + Nicotinamide adenine dinucleotide  (cytoplasm)
   Genes: LBUCD034_RS10875 or LBUCD034_RS04225 or WP_014940894.1 or KE627_RS06635 [WP_014940749.1] or LBUCD034_RS07090 or LBUCD034_RS09115 or WP_014939168.1 or KE627_RS00940 [WP_013728124.1] or LBUCD034_RS06450

2. 2-carboxybenzaldehyde dehydrogenase
   Water + Nicotinamide adenine dinucleotide + o-Formylbenzoic acid ⇌ 2 proton + Nicotinamide adenine dinucleotide - reduced + Phthalate  (cytoplasm)
   Genes: WP_014940550.1 or LBUCD034_RS10040

3. cyclohexanol:NAD+ oxidoreductase
   Cyclohexanone + proton + Nicotinamide adenine dinucleotide - reduced ⇌ Cyclohexanol + Nicotinamide adenine dinucleotide  (cytoplasm)
   Genes: WP_014940496.1 or KE627_RS10130 [WP_013727631.1]

4. cis-3-Chloro-2-propene-1-ol:NAD+ oxidoreductase
   cis-3-Chloro-2-propene-1-ol + Nicotinamide adenine dinucleotide ⇌ cis-3-Chloroallyl aldehyde + proton + Nicotinamide adenine dinucleotide - reduced  (cytoplasm)
   Genes: LBUCD034_RS06450 or KE627_RS00940 [WP_013728124.1] or WP_014939168.1 or LBUCD034_RS09115 or KE627_RS06635 [WP_014940749.1] or LBUCD034_RS07090 or WP_014940894.1 or LBUCD034_RS04225 or LBUCD034_RS10875

5. Cyromazine hydrolase
   Cyclopropylmelamine + Water + proton ⇌ N-Cyclopropylammeline + Ammonium  (cytoplasm)
   Genes: LBUCD034_RS03845

6. N-Cyclopropylammeline Hydrolase
   N-Cyclopropylammeline + Water + proton ⇌ N-Cyclopropylammelide + Ammonium  (cytoplasm)
   Genes: LBUCD034_RS03845

7. N-Cyclopropylammelide Hydrolase
   N-Cyclopropylammelide + Water + proton ⇌ Cyanuric acid + Cyclopropylamine  (cytoplasm)
   Genes: LBUCD034_RS03845

8. 5-deoxy-5-fluorocytidine aminohydrolase
   5-Deoxy-5-fluorocytidine + Water + proton ⇌ 5-Deoxy-5-fluorouridine + Ammonium  (cytoplasm)
   Genes: LBUCD034_RS06260

9. formaldehyde:NAD+ oxidoreductase (mycothiol-formylating)
   formaldehyde + Mycothiol + Nicotinamide adenine dinucleotide ⇌ proton + Nicotinamide adenine dinucleotide - reduced + S-Formylmycothiol  (cytoplasm)
   Genes: WP_014940550.1 or LBUCD034_RS10040

10. N-Formimino-L-aspartate hydroxylase
   N-Formimino-L-aspartate ⇌ Water + Imidazolone acetate  (cytoplasm)
   Genes: LBUCD034_RS00545 or LBUCD034_RS10810

11. N-Formimino-L-aspartate iminohydrolase
   Water + N-Formimino-L-aspartate ⇌ N-Formyl-L-aspartate + Ammonium  (cytoplasm)
   Genes: LBUCD034_RS11020

12. 5-fluorouridine monophosphate:diphosphate phospho-alpha-D-ribosyl-transferase
   5-Fluorouracil + proton + 5-Phospho-alpha-D-ribose 1-diphosphate ⇌ 5-Fluorouridine monophosphate + Diphosphate  (cytoplasm)
   Genes: WP_013727204.1 or LBUCD034_RS01940

13. ATP:guanidinoethyyl-methyl-phosphate phosphotransferase
   ATP + Guanidinoethyl methyl phosphate ⇌ ADP + proton + N-Phosphoguanidinoethyl methyl phosphate  (cytoplasm)
   Genes: LBUCD034_RS01710

14. 2-hydroxybiphenyl-2-sulfinate sulfohydrolase
   Water + 2-(2-Hydroxyphenyl)benzenesulfinate ⇌ 2-Hydroxybiphenyl + proton + Sulfite  (cytoplasm)
   Genes: WP_014939161.1 or WP_014940440.1 or LBUCD034_RS00710

15. 2-Hydroxy-cyclohexan-1-one amidohydrolase
   epsilon-Caprolactam + Water ⇌ 6-Aminohexanoate  (cytoplasm)
   Genes: LBUCD034_RS10810 or LBUCD034_RS00545

16. Trichloroethanol:NAD+ Oxidoreductase, EC 1.1.1.1
   Chloral Hydrate + proton + Nicotinamide adenine dinucleotide - reduced → Trichloroethanol + Water + Nicotinamide adenine dinucleotide  (cytoplasm)
   Genes: LBUCD034_RS10875 or LBUCD034_RS04225 or WP_014940894.1 or LBUCD034_RS07090 or KE627_RS06635 [WP_014940749.1] or KE627_RS00940 [WP_013728124.1] or LBUCD034_RS09115 or WP_014939168.1 or LBUCD034_RS06450
   KEGG R07105

17. 4-Hydroxymethylsalicylaldehyde: NAD+ Oxidoreductase
   2-Hydroxy-4-hydroxymethyl-benzaldehyde + Water + Nicotinamide adenine dinucleotide ⇌ 4-Hydroxymethylsalicylate + 2 proton + Nicotinamide adenine dinucleotide - reduced  (cytoplasm)
   Genes: WP_014940550.1 or LBUCD034_RS10040

18. 1-Hydroxy-2-naphthaldehyde: NAD+ Oxidoreductase
   1-Hydroxy-2-naphthaldehyde + Water + Nicotinamide adenine dinucleotide ⇌ 1-Hydroxy-2-naphthoate + 2 proton + Nicotinamide adenine dinucleotide - reduced  (cytoplasm)
   Genes: LBUCD034_RS10040 or WP_014940550.1

19. 4-hydroxy-5-phenyltetrahydro-1,3-oxazin-2-one:NAD+ oxidoreductase
   4-Hydroxy-5-phenyltetrahydro-1,3-oxazin-2-one + Nicotinamide adenine dinucleotide ⇌ 5-Phenyl-1,3-oxazinane-2,4-dione + proton + Nicotinamide adenine dinucleotide - reduced  (cytoplasm)
   Genes: LBUCD034_RS04225 or WP_014940894.1 or LBUCD034_RS10875 or LBUCD034_RS07090 or KE627_RS06635 [WP_014940749.1] or KE627_RS00940 [WP_013728124.1] or LBUCD034_RS09115 or WP_014939168.1 or LBUCD034_RS06450

20. 4-Methylbenzyl alcohol:NAD+ oxidoreductase
   4-Methylbenzyl alcohol + Nicotinamide adenine dinucleotide ⇌ proton + Nicotinamide adenine dinucleotide - reduced + p-Formyltoluene  (cytoplasm)
   Genes: WP_014940496.1 or KE627_RS10130 [WP_013727631.1]

21. ATP:5-methyldeoxycytidine-5-phosphate phosphotransferase
   ATP + Deoxy-5-methylcytidylate ⇌ 5-Methyldeoxycytidine diphosphate + ADP  (cytoplasm)
   Genes: pyrH [WP_013727787.1]

22. 3-Methylsalicylaldehyde: NAD+ Oxidoreductase
   Water + 2-Hydroxy-3-methylbenzaldehyde + Nicotinamide adenine dinucleotide ⇌ 3-Methylsalicylate + 2 proton + Nicotinamide adenine dinucleotide - reduced  (cytoplasm)
   Genes: LBUCD034_RS10040 or WP_014940550.1

23. 1-Naphthaldehyde: NAD+ Oxidoreductase
   1-Naphthaldehyde + Water + Nicotinamide adenine dinucleotide ⇌ alpha-Naphthoic acid + 2 proton + Nicotinamide adenine dinucleotide - reduced  (cytoplasm)
   Genes: LBUCD034_RS10040 or WP_014940550.1

24. 2-Naphthaldehyde: NAD+ Oxidoreductase
   2-Naphthaldehyde + Water + Nicotinamide adenine dinucleotide ⇌ beta-Naphthoic acid + 2 proton + Nicotinamide adenine dinucleotide - reduced  (cytoplasm)
   Genes: WP_014940550.1 or LBUCD034_RS10040

25. Phenylethylalcohol:NAD+ oxidoreductase
   Nicotinamide adenine dinucleotide + Phenylethyl alcohol ⇌ proton + Nicotinamide adenine dinucleotide - reduced + phenylacetaldehyde  (cytoplasm)
   Genes: WP_014940496.1 or KE627_RS10130 [WP_013727631.1]

26. 2-phenyl-1,3-propanediol monocarbamate:NAD+ oxidoreductase
   2-Phenyl-1,3-propanediol monocarbamate + Nicotinamide adenine dinucleotide ⇌ 3-Carbamoyl-2-phenylpropionaldehyde + proton + Nicotinamide adenine dinucleotide - reduced  (cytoplasm)
   Genes: LBUCD034_RS06450 or KE627_RS00940 [WP_013728124.1] or LBUCD034_RS09115 or WP_014939168.1 or KE627_RS06635 [WP_014940749.1] or LBUCD034_RS07090 or LBUCD034_RS04225 or WP_014940894.1 or LBUCD034_RS10875

27. ATP:streptomycin 6-phosphotransferase
   ATP + Streptomycin ⇌ ADP + Streptomycin 6-phosphate  (cytoplasm)
   Genes: KE627_RS02815 [WP_013728515.1] or LBUCD034_RS08845 or LBUCD034_RS06770 or KE627_RS00610 [WP_013728062.1]

28. trans-3-Chloro-2-propene-1-ol:NAD+ oxidoreductase
   Nicotinamide adenine dinucleotide + trans-3-Chloro-2-propene-1-ol ⇌ proton + Nicotinamide adenine dinucleotide - reduced + trans-3-Chloroallyl aldehyde  (cytoplasm)
   Genes: KE627_RS00940 [WP_013728124.1] or LBUCD034_RS09115 or WP_014939168.1 or LBUCD034_RS06450 or LBUCD034_RS04225 or WP_014940894.1 or LBUCD034_RS10875 or KE627_RS06635 [WP_014940749.1] or LBUCD034_RS07090

29. ATP:viomycin O-phosphotransferase
   ATP + Viomycin ⇌ ADP + proton + O-Phosphoviomycin  (cytoplasm)
   Genes: WP_014939648.1 or WP_014939370.1 or LBUCD034_RS05605 or WP_014940315.1